# Cysteine and methionine metabolism - Capnocytophaga endodontalis
KEGG pathway capn00270
Organism: Capnocytophaga endodontalis (Prokaryotes > Bacteria > Bacteroidota > Capnocytophaga)
Derived from the reference map by orthology, which does not show that the pathway is active here.
Class: Metabolism > Amino acid metabolism

Cysteine and methionine are sulfur-containing amino acids. Cysteine is synthesized from serine through different pathways in different organism groups. In bacteria and plants, cysteine is converted from serine (via acetylserine) by transfer of hydrogen sulfide. In animals, methionine-derived homocysteine is used as sulfur source and its condensation product with serine (cystathionine) is converted to cysteine. Cysteine is metabolized to pyruvate in multiple routes. Methionine is an essential amino acid, which animals cannot synthesize. In bacteria and plants, methionine is synthesized from aspartate. S-Adenosylmethionine (SAM), synthesized from methionine and ATP, is a methyl group donor in many important transfer reactions including DNA methylation for regulation of gene expression. SAM may also be used to regenerate methionine in the methionine salvage pathway.

Cysteine biosynthesis, serine => cysteine (module M00021, complete in this genome)
1) L-Serine <=> O-Acetyl-L-serine. L-Serine + Acetyl-CoA <=> O-Acetyl-L-serine + CoA (R00586, EC 2.3.1.30). Catalysed by serine O-acetyltransferase: CBG49_10955.
2) O-Acetyl-L-serine + Hydrogen sulfide => L-Cysteine. O-Acetyl-L-serine + Hydrogen sulfide <=> L-Cysteine + Acetate (R00897, EC 2.5.1.47). Catalysed by cysteine synthase: cysK (CBG49_10945).

Methionine biosynthesis, aspartate => homoserine => methionine (module M00017, partly present)
1) L-Aspartate => 4-Phospho-L-aspartate. ATP + L-Aspartate <=> ADP + 4-Phospho-L-aspartate (R00480, EC 2.7.2.4). Catalysed by aspartate kinase: CBG49_13240; bifunctional aspartokinase / homoserine dehydrogenase 1: CBG49_14350.
2) 4-Phospho-L-aspartate => L-Aspartate 4-semialdehyde. L-Aspartate 4-semialdehyde + Orthophosphate + NADP+ <=> 4-Phospho-L-aspartate + NADPH + H+ (R02291, EC 1.2.1.11). Catalysed by aspartate-semialdehyde dehydrogenase: CBG49_00020.
3) L-Aspartate 4-semialdehyde <=> L-Homoserine. L-Homoserine + NAD+ <=> L-Aspartate 4-semialdehyde + NADH + H+ (R01773, EC 1.1.1.3). Catalysed by bifunctional aspartokinase / homoserine dehydrogenase 1: CBG49_14350. Alternatively: L-Homoserine + NADP+ <=> L-Aspartate 4-semialdehyde + NADPH + H+ (R01775, EC 1.1.1.3). Catalysed by bifunctional aspartokinase / homoserine dehydrogenase 1: CBG49_14350.
4) L-Homoserine <=> O-Succinyl-L-homoserine. Succinyl-CoA + L-Homoserine <=> CoA + O-Succinyl-L-homoserine (R01777, EC 2.3.1.46). Catalysed by homoserine O-acetyltransferase/O-succinyltransferase: CBG49_14345.
5) O-Succinyl-L-homoserine => L-Cystathionine. Reaction R03260. No gene is listed for this step.
6) From the product of step 3: L-Homoserine => O-Phospho-L-homoserine. Reaction R01771. No gene is listed for this step.
7) O-Phospho-L-homoserine => L-Cystathionine. Reaction R13363. No gene is listed for this step.
8) L-Cystathionine => L-Homocysteine. L-Cystathionine + H2O <=> L-Homocysteine + Ammonia + Pyruvate (R01286, EC 4.4.1.13). Catalysed by cysteine-S-conjugate beta-lyase: CBG49_11490.
9) L-Homocysteine => L-Methionine. 5-Methyltetrahydropteroyltri-L-glutamate + L-Homocysteine <=> Tetrahydropteroyltri-L-glutamate + L-Methionine (R04405, EC 2.1.1.14). Catalysed by 5-methyltetrahydropteroyltriglutamate--homocysteine methyltransferase: CBG49_12965.

Cysteine biosynthesis, methionine => cysteine (module M00609, partly present)
1) L-Methionine => S-Adenosyl-L-methionine. Orthophosphate + Diphosphate + S-Adenosyl-L-methionine <=> ATP + L-Methionine + H2O (R00177, EC 2.5.1.6). Catalysed by S-adenosylmethionine synthetase: CBG49_07045.
2) S-Adenosyl-L-methionine => S-Adenosyl-L-homocysteine. Reaction R10404. No gene is listed for this step.
3) S-Adenosyl-L-homocysteine => S-Ribosyl-L-homocysteine. S-Adenosyl-L-homocysteine + H2O <=> S-Ribosyl-L-homocysteine + Adenine (R00194, EC 3.2.2.9). Catalysed by adenosylhomocysteine nucleosidase: CBG49_11220.
4) S-Ribosyl-L-homocysteine => L-Homocysteine. S-Ribosyl-L-homocysteine <=> (S)-4,5-Dihydroxypentane-2,3-dione + L-Homocysteine (R01291, EC 4.4.1.21). Catalysed by S-ribosylhomocysteine lyase: CBG49_00095.
5) L-Homocysteine => L-Cystathionine. Reaction R10305. No gene is listed for this step.
6) L-Cystathionine <=> L-Cysteine. L-Cystathionine + H2O <=> L-Cysteine + Ammonia + 2-Oxobutanoate (R01001, EC 4.4.1.1). Catalysed by cystathionine gamma-lyase / homocysteine desulfhydrase: CBG49_00030.

Methionine degradation (module M00035, partly present)
1) L-Methionine => S-Adenosyl-L-methionine. Reaction R00177 (CBG49_07045), as in step 1 of module M00609.
2) S-Adenosyl-L-methionine => S-Adenosyl-L-homocysteine. S-Adenosyl-L-methionine + DNA cytosine <=> S-Adenosyl-L-homocysteine + 5-Methylcytosine in DNA (R04858, EC 2.1.1.37). Catalysed by DNA (cytosine-5)-methyltransferase 1: CBG49_03360.
3) S-Adenosyl-L-homocysteine => L-Homocysteine. Reaction R00192. No gene is listed for this step.
4) L-Serine + L-Homocysteine => L-Cystathionine. L-Serine + L-Homocysteine <=> L-Cystathionine + H2O (R01290, EC 4.2.1.22). Catalysed by cystathionine beta-synthase: CBG49_11515.

Further reactions
* 5'-Methylthioadenosine => 5-Methylthio-D-ribose. 5'-Methylthioadenosine + H2O <=> Adenine + 5-Methylthio-D-ribose (R01401, EC 3.2.2.9). Catalysed by adenosylhomocysteine nucleosidase: CBG49_11220.
* L-Homoserine => O-Acetyl-L-homoserine. Acetyl-CoA + L-Homoserine <=> CoA + O-Acetyl-L-homoserine (R01776, EC 2.3.1.31). Catalysed by homoserine O-acetyltransferase/O-succinyltransferase: CBG49_14345.
* 2-Oxobutanoate <=> (S)-2-Aminobutanoate. (S)-2-Aminobutanoate + 2-Oxoglutarate <=> 2-Oxobutanoate + L-Glutamate (R10991, EC 2.6.1.42). Catalysed by branched-chain amino acid aminotransferase: CBG49_12715.
* L-Cysteine <=> Pyruvate. L-Cysteine + H2O <=> Hydrogen sulfide + Pyruvate + Ammonia (R00782, EC 4.4.1.1, 4.4.1.13). Catalysed by cysteine-S-conjugate beta-lyase: CBG49_11490; cystathionine gamma-lyase / homocysteine desulfhydrase: CBG49_00030.
* 3-Sulfino-L-alanine => 3-Sulfinylpyruvate. 3-Sulfino-L-alanine + 2-Oxoglutarate <=> 3-Sulfinylpyruvate + L-Glutamate (R02619, EC 2.6.1.1). Catalysed by aspartate aminotransferase: CBG49_11880, CBG49_09410.
* L-Cysteine <=> Mercaptopyruvate. L-Cysteine + 2-Oxoglutarate <=> Mercaptopyruvate + Glutamate (R00896, EC 2.6.1.1). Catalysed by aspartate aminotransferase: CBG49_11880, CBG49_09410.
* L-Cysteate <=> 3-Sulfopyruvate. L-Cysteate + 2-Oxoglutarate <=> 3-Sulfopyruvate + L-Glutamate (R02433, EC 2.6.1.1). Catalysed by aspartate aminotransferase: CBG49_11880, CBG49_09410.
* L-Cystine => Thiocysteine. L-Cystine + H2O <=> Pyruvate + Ammonia + Thiocysteine (R02408, EC 4.4.1.1, 4.4.1.13). Catalysed by cysteine-S-conjugate beta-lyase: CBG49_11490; cystathionine gamma-lyase / homocysteine desulfhydrase: CBG49_00030.
* L-Serine => Dehydroalanine. L-Serine <=> Dehydroalanine + H2O (R00590, EC 4.3.1.17). Catalysed by L-serine dehydratase: CBG49_13060.
* O-Phospho-L-serine <=> 3-Phosphonooxypyruvate. O-Phospho-L-serine + 2-Oxoglutarate <=> 3-Phosphonooxypyruvate + L-Glutamate (R04173, EC 2.6.1.52). Catalysed by phosphoserine aminotransferase: CBG49_12345.
* 3-Phosphonooxypyruvate <=> 3-Phospho-D-glycerate. 3-Phospho-D-glycerate + NAD+ <=> 3-Phosphonooxypyruvate + NADH + H+ (R01513, EC 1.1.1.95). Catalysed by D-3-phosphoglycerate dehydrogenase / 2-oxoglutarate reductase: CBG49_08050, CBG49_08930.
* O-Phospho-L-serine => L-Cysteine. O-Phospho-L-serine + Hydrogen sulfide <=> L-Cysteine + Orthophosphate (R07274, EC 2.5.1.47). Catalysed by cysteine synthase: cysK.
* 1-Aminocyclopropane-1-carboxylate => 2-Oxobutanoate. 1-Aminocyclopropane-1-carboxylate + H2O <=> 2-Oxobutanoate + Ammonia (R00997, EC 3.5.99.7). Catalysed by 1-aminocyclopropane-1-carboxylate deaminase: CBG49_14485.
* (2R)-3-Sulfolactate <=> 3-Sulfopyruvate. (2R)-3-Sulfolactate + NAD+ <=> 3-Sulfopyruvate + NADH + H+ (R07136, EC 1.1.1.37). Catalysed by malate dehydrogenase: CBG49_07775.

Compounds on the reference map, across all species
S-Adenosyl-L-methionine; S-Adenosyl-L-homocysteine; Pyruvate; L-Alanine; L-Aspartate; Glutathione; Sulfate; L-Serine; L-Methionine; Sulfite; L-Cysteine; 2-Oxobutanoate; L-Homocysteine; 5'-Methylthioadenosine; 3-Phospho-D-glycerate; L-Homoserine; Hydrogen sulfide; Methanethiol; L-Aspartate 4-semialdehyde; L-Cystine; L-Cysteate; 3-Sulfino-L-alanine; D-Cysteine; Mercaptopyruvate; O-Acetyl-L-serine; O-Phospho-L-serine; O-Acetyl-L-homoserine; O-Succinyl-L-homoserine; S-Adenosylmethioninamine; 4-Methylthio-2-oxobutanoic acid; 1-Aminocyclopropane-1-carboxylate; L-Homocystine; Thiocysteine; Dehydroalanine; L-Cystathionine; (S)-2-Aminobutanoate; L-Methionine S-oxide; 4-Phospho-L-aspartate; 5-Methylthio-D-ribose; N-Formylmethionine; 3-Phosphonooxypyruvate; S-Inosyl-L-homocysteine; S-Ribosyl-L-homocysteine; S-Methyl-5-thio-D-ribose 1-phosphate; S-Methyl-5-thio-D-ribulose 1-phosphate; Nicotianamine; Aminoacyl-L-methionine; S-Glutathionyl-L-cysteine; 3-Sulfinylpyruvate; 3-Sulfopyruvate; 3-Mercaptolactate; S-Sulfo-L-cysteine; Ethylene; 3-(Methylthio)propanoate; Sulfur dioxide; 1-Deoxy-D-xylulose 5-phosphate; HSO3-; (S)-3-Sulfolactate; (2R)-3-Sulfolactate; 1,2-Dihydroxy-5-(methylthio)pent-1-en-3-one; 2,3-Diketo-5-methylthiopentyl-1-phosphate; 2-Hydroxy-3-keto-5-methylthiopentenyl-1-phosphate; N-Acyl-L-homoserine lactone; 5'-S-Methyl-5'-thioinosine; gamma-L-Glutamyl-L-2-aminobutyrate; Ophthalmate; S-Methyl-1-thio-D-xylulose 5-phosphate

Modules complete in this genome
* Cysteine biosynthesis, serine => cysteine (M00021)

Related pathways
* Glycolysis / Gluconeogenesis; Alanine, aspartate and glutamate metabolism; Glycine, serine and threonine metabolism; Valine, leucine and isoleucine biosynthesis; Taurine and hypotaurine metabolism; Glutathione metabolism; Pyruvate metabolism; Propanoate metabolism; Pantothenate and CoA biosynthesis; Terpenoid backbone biosynthesis; Sulfur metabolism
